Pathway: Carotenoid biosynthesis - Superficieibacter sp. HKU1
KEGG pathway supe00906
Organism: Superficieibacter sp. HKU1 (Prokaryotes > Bacteria > Enterobacteria > Superficieibacter)
Derived from the reference map by orthology, which does not show that the pathway is active here.
Class: Metabolism > Metabolism of terpenoids and polyketides

[Lycopene biosynthesis, geranylgeranyl-PP => lycopene (module M00097, complete in this genome)]
(1) Geranylgeranyl diphosphate => Prephytoene diphosphate. 2 Geranylgeranyl diphosphate <=> Diphosphate + Prephytoene diphosphate (R02065, EC 2.5.1.32). Catalysed by 15-cis-phytoene synthase: P0H77_05625.
(2) Prephytoene diphosphate => 15-cis-Phytoene. Prephytoene diphosphate <=> Diphosphate + 15-cis-Phytoene (R04218, EC 2.5.1.32). Catalysed by 15-cis-phytoene synthase: P0H77_05625.
(3) 15-cis-Phytoene => 15,9'-dicis-Phytofluene. Reaction R09653. No gene is listed for this step.
(4) 15,9'-dicis-Phytofluene => 9,15,9'-tricis-zeta-Carotene. Reaction R09654. No gene is listed for this step.
(5) 9,15,9'-tricis-zeta-Carotene => 9,9'-dicis-zeta-Carotene. Reaction R09655. No gene is listed for this step.
(6) 9,9'-dicis-zeta-Carotene => 7,9,9'-tricis-Neurosporene. Reaction R09656. No gene is listed for this step.
(7) 7,9,9'-tricis-Neurosporene => 7,9,7',9'-tetracis-Lycopene. Reaction R09658. No gene is listed for this step.
(8) 7,9,7',9'-tetracis-Lycopene => Lycopene. Reaction R07512. No gene is listed for this step.
(9) From the product of step 2: 15-cis-Phytoene => all-trans-Phytofluene. 15-cis-Phytoene + Acceptor <=> all-trans-Phytofluene + Reduced acceptor (R09692, EC 1.3.99.28, 1.3.99.29, 1.3.99.31). Catalysed by phytoene desaturase: P0H77_05620.
(10) all-trans-Phytofluene => all-trans-zeta-Carotene. all-trans-Phytofluene + Acceptor <=> all-trans-zeta-Carotene + Reduced acceptor (R04787, EC 1.3.99.28, 1.3.99.29, 1.3.99.31). Catalysed by phytoene desaturase: P0H77_05620.
(11) all-trans-zeta-Carotene => all-trans-Neurosporene. all-trans-zeta-Carotene + Reduced acceptor + Oxygen <=> all-trans-Neurosporene + 2 H2O + Acceptor (R04798, EC 1.3.99.26, 1.3.99.28, 1.3.99.31). Catalysed by phytoene desaturase: P0H77_05620.
(12) all-trans-Neurosporene => Lycopene. all-trans-Neurosporene + Reduced acceptor + Oxygen <=> Lycopene + Acceptor + 2 H2O (R04800, EC 1.3.99.26, 1.3.99.31). Catalysed by phytoene desaturase: P0H77_05620.

[Zeaxanthin biosynthesis, lycopene => beta-carotene => zeaxanthin (module M01045, partly present)]
(1) Lycopene => gamma-Carotene. Reaction R05341. No gene is listed for this step.
(2) gamma-Carotene => beta-Carotene. Reaction R03824. No gene is listed for this step.
(3) beta-Carotene => beta-Cryptoxanthin. beta-Carotene + 2 Reduced ferredoxin + H+ + Oxygen <=> beta-Cryptoxanthin + 2 Oxidized ferredoxin + H2O (R07558, EC 1.14.15.24). Catalysed by beta-carotene 3-hydroxylase: P0H77_05630.
(4) beta-Cryptoxanthin => Zeaxanthin. beta-Cryptoxanthin + 2 Reduced ferredoxin + H+ + Oxygen <=> Zeaxanthin + 2 Oxidized ferredoxin + H2O (R07559, EC 1.14.15.24). Catalysed by beta-carotene 3-hydroxylase: P0H77_05630.

[Further reactions]
- alpha-Carotene => Zeinoxanthin. alpha-Carotene + 2 Reduced ferredoxin + H+ + Oxygen <=> Zeinoxanthin + 2 Oxidized ferredoxin + H2O (R07530, EC 1.14.15.24). Catalysed by beta-carotene 3-hydroxylase: P0H77_05630.
- Canthaxanthin => Phoenicoxanthin. Canthaxanthin + 2 Reduced ferredoxin + H+ + Oxygen <=> Phoenicoxanthin + 2 Oxidized ferredoxin + H2O (R07568, EC 1.14.15.24). Catalysed by beta-carotene 3-hydroxylase: P0H77_05630.
- Phoenicoxanthin => Astaxanthin. Phoenicoxanthin + 2 Reduced ferredoxin + H+ + Oxygen <=> Astaxanthin + 2 Oxidized ferredoxin + H2O (R07572, EC 1.14.15.24). Catalysed by beta-carotene 3-hydroxylase: P0H77_05630.
- Prephytoene diphosphate => 15-cis-Phytoene. Prephytoene diphosphate <=> all-trans-Phytoene + Diphosphate (R07270, EC 2.5.1.32). Catalysed by 15-cis-phytoene synthase: P0H77_05625.
- alpha-Cryptoxanthin => Lutein. alpha-Cryptoxanthin + 2 Reduced ferredoxin + H+ + Oxygen <=> Lutein + 2 Oxidized ferredoxin + H2O (R07851, EC 1.14.15.24). Catalysed by beta-carotene 3-hydroxylase: P0H77_05630.
- Echinenone => 3'-Hydroxyechinenone. Echinenone + 2 Reduced ferredoxin + H+ + Oxygen <=> 3'-Hydroxyechinenone + 2 Oxidized ferredoxin + H2O (R07561, EC 1.14.15.24). Catalysed by beta-carotene 3-hydroxylase: P0H77_05630.
- 3'-Hydroxyechinenone => Adonixanthin. 3'-Hydroxyechinenone + 2 Reduced ferredoxin + H+ + Oxygen <=> Adonixanthin + 2 Oxidized ferredoxin + H2O (R07569, EC 1.14.15.24). Catalysed by beta-carotene 3-hydroxylase: P0H77_05630.
- Echinenone => 3-Hydroxyechinenone. Echinenone + 2 Reduced ferredoxin + H+ + Oxygen <=> 3-Hydroxyechinenone + 2 Oxidized ferredoxin + H2O (R07562, EC 1.14.15.24). Catalysed by beta-carotene 3-hydroxylase: P0H77_05630.
- 3-Hydroxyechinenone => Adonixanthin. 3-Hydroxyechinenone + 2 Reduced ferredoxin + H+ + Oxygen <=> Adonixanthin + 2 Oxidized ferredoxin + H2O (R07570, EC 1.14.15.24). Catalysed by beta-carotene 3-hydroxylase: P0H77_05630.
- Zeaxanthin => Zeaxanthin diglucoside. Zeaxanthin + 2 UDP-glucose <=> Zeaxanthin diglucoside + 2 UDP (R07574, EC 2.4.1.276). Catalysed by zeaxanthin glucosyltransferase: P0H77_05610.

[Compounds on the reference map, across all species]
Geranylgeranyl diphosphate; trans,trans-Farnesyl diphosphate; beta-Carotene; Prephytoene diphosphate; Presqualene diphosphate; all-trans-Phytoene; all-trans-Phytofluene; 15-cis-Phytoene; all-trans-zeta-Carotene; all-trans-Neurosporene; Lycopene; alpha-Carotene; beta-Zeacarotene; gamma-Carotene; Abscisate; Zeaxanthin; Antheraxanthin; Astaxanthin; Canthaxanthin; Capsanthin; Capsorubin; delta-Carotene; Zeinoxanthin; beta-Cryptoxanthin; Echinenone; Lutein; Neoxanthin; Neurosporaxanthin; Torulene; Violaxanthin; Strigol; Phaseic acid; 9'-cis-Neoxanthin; 9-cis-Violaxanthin; Xanthoxin; Xanthoxic acid; Abscisic aldehyde; Abscisic alcohol; 8'-Hydroxyabscisate; 9,9'-dicis-zeta-Carotene; 7,9,7',9'-tetracis-Lycopene; 1'-Hydroxy-gamma-carotene; 1'-Hydroxytorulene; 1'-Hydroxy-gamma-carotene glucoside; 1'-Hydroxy-gamma-carotene glucoside ester; 3,4-Dehydrolycopene; 3,4-Dehydrorhodopin; Anhydrorhodovibrin; Rhodovibrin; Hydroxyspirilloxanthin; Spirilloxanthin; 2-Ketospirilloxanthin; 2,2'-Diketospirilloxanthin; 3,4-Dihydroanhydrorhodovibrin; 3',4'-Dihydrorhodovibrin; 3,4,3',4'-Tetrahydrospirilloxanthin; Chloroxanthin; 3,4-Dihydrospheroidene; Demethylspheroidene; Spheroidene; Hydroxyspheroidene; Spheroidenone; Hydroxyspheroidenone; Chlorobactene; Hydroxychlorobactene; Hydroxychlorobactene glucoside; Hydroxychlorobactene glucoside ester; (2'S)-Deoxymyxol 2'-(2,4-di-O-methyl-alpha-L-fucoside); (3R,2'S)-Myxol 2'-(2,4-di-O-methyl-alpha-L-fucoside); (2'S)-Deoxymyxol 2'-alpha-L-fucoside; (3R,2'S)-Myxol 2'-alpha-L-fucoside; (3S,2'S)-4-Ketomyxol 2'-alpha-L-fucoside; Isorenieratene; 3'-Hydroxyechinenone; 3-Hydroxyechinenone; Phoenicoxanthin; Adonixanthin; Zeaxanthin diglucoside; Abscisic acid glucose ester; Dihydrophaseic acid; alpha-Cryptoxanthin; Thermocryptoxanthin; Thermozeaxanthin; Thermobiszeaxanthin; 4,4'-Diapophytoene; 4,4'-Diaponeurosporene; 4,4'-Diaponeurosporenic acid; Glucosyl-4,4'-diaponeurosporenoate; Staphyloxanthin; Rhodopinal; Rhodopinal glucoside; (2S,2'S)-Oscillol; (2S,2'S)-Oscillol 2,2'-di(alpha-L-fucoside); epsilon-Carotene; R.g.-Keto I; R.g.-Keto III; Thiothece-474; Okenone; Caloxanthin; Nostoxanthin; 7,8-Dihydro-beta-carotene; beta-Isorenieratene; Astaxanthin diester; Strigolactone ABC-rings; 5-Deoxystrigol; 7,9,9'-tricis-Neurosporene; 9,15,9'-tricis-zeta-Carotene; 15,9'-dicis-Phytofluene; 1-Hydroxy-1,2-dihydrolycopene; 4,4'-Diapolycopene; 4,4'-Diapolycopenedial; 4'-Apo-beta,psi-caroten-4'-al; 9-cis-beta-Carotene; 9-cis-10'-Apo-beta-carotenal; Carlactone; 4,4'-Diapolycopene-4,4'-dioate; Dihydroisopentenyldehydrorhodopin; Isopentenyldehydrorhodopin; Dihydrobisanhydrobacterioruberin; 1'-Hydroxy-1',2'-dihydro-beta,psi-caroten-4'-one; Bisanhydrobacterioruberin; Monoanhydrobacterioruberin; Bacterioruberin

[Modules complete in this genome]
- Lycopene biosynthesis, geranylgeranyl-PP => lycopene (M00097)

[Related pathways]
- Terpenoid backbone biosynthesis
